# Porphyrin metabolism - Flammeovirga pectinis
KEGG pathway fll00860
Organism: Flammeovirga pectinis (Prokaryotes > Bacteria > Bacteroidota > Flammeovirga)
Projected from a reference pathway through KEGG orthologs, so not all of it need apply to this organism.
Only part of this genome's gene assignments is listed here.
Class: Metabolism > Metabolism of cofactors and vitamins

Heme biosynthesis, plants and bacteria, glutamate => heme (module M00121, complete in this genome)
Step 1: L-Glutamate => L-Glutamyl-tRNA(Glu). tRNA(Glu) + L-Glutamate + ATP <=> L-Glutamyl-tRNA(Glu) + Diphosphate + AMP (R05578, EC 6.1.1.17). Catalysed by glutamyl-tRNA synthetase: EI427_04440, EI427_19915.
Step 2: L-Glutamyl-tRNA(Glu) => (S)-4-Amino-5-oxopentanoate. L-Glutamyl-tRNA(Glu) + NADPH + H+ <=> (S)-4-Amino-5-oxopentanoate + tRNA(Glu) + NADP+ (R04109, EC 1.2.1.70). Catalysed by glutamyl-tRNA reductase: hemA (EI427_12595).
Step 3: (S)-4-Amino-5-oxopentanoate => 5-Aminolevulinate. 5-Aminolevulinate <=> (S)-4-Amino-5-oxopentanoate (R02272, EC 5.4.3.8). Catalysed by glutamate-1-semialdehyde 2,1-aminomutase: hemL (EI427_08910).
Step 4: 5-Aminolevulinate => Porphobilinogen. 2 5-Aminolevulinate <=> Porphobilinogen + 2 H2O (R00036, EC 4.2.1.24). Catalysed by porphobilinogen synthase: hemB (EI427_04590).
Step 5: Porphobilinogen => Hydroxymethylbilane. Reaction R00084.
Step 6: Hydroxymethylbilane => Uroporphyrinogen III. Reaction R03165.
Step 7: Uroporphyrinogen III => Coproporphyrinogen III. Uroporphyrinogen III <=> Coproporphyrinogen III + 4 CO2 (R03197, EC 4.1.1.37). Catalysed by uroporphyrinogen decarboxylase: hemE (EI427_08320).
Step 8: Coproporphyrinogen III => Protoporphyrinogen IX. Coproporphyrinogen III + 2 S-Adenosyl-L-methionine <=> Protoporphyrinogen IX + 2 CO2 + 2 L-Methionine + 2 5'-Deoxyadenosine (R06895, EC 1.3.98.3). Catalysed by oxygen-independent coproporphyrinogen III oxidase: hemN (EI427_02060).
Step 9: Protoporphyrinogen IX => Protoporphyrin. Protoporphyrinogen IX + 3 Oxygen <=> Protoporphyrin + 3 Hydrogen peroxide (R03222, EC 1.3.3.4). Catalysed by protoporphyrinogen/coproporphyrinogen III oxidase: hemG (EI427_07245).
Step 10: Protoporphyrin => Heme. Reaction R00310.

Further reactions
Uroporphyrinogen III => Precorrin 2. 2 S-Adenosyl-L-methionine + Uroporphyrinogen III <=> 2 S-Adenosyl-L-homocysteine + Precorrin 2 (R03194, EC 2.1.1.107). Catalysed by uroporphyrin-III C-methyltransferase: cobA (EI427_04130), cobA (EI427_10300).
Cobalt-sirohydrochlorin => Cobalt-factor III. Cobalt-sirohydrochlorin + S-Adenosyl-L-methionine <=> Cobalt-factor III + S-Adenosyl-L-homocysteine (R05808, EC 2.1.1.151). Catalysed by precorrin-2/cobalt-factor-2 C20-methyltransferase: cobI (EI427_24950).
Cobalt-dihydro-precorrin 6 => Cobalt-precorrin 7. Cobalt-dihydro-precorrin 6 + S-Adenosyl-L-methionine <=> Cobalt-precorrin 7 + S-Adenosyl-L-homocysteine + CO2 (R07774, EC 2.1.1.196). Catalysed by precorrin-6B C5,15-methyltransferase / cobalt-precorrin-6B C5,C15-methyltransferase: cbiE (EI427_24960).
Cobalt-precorrin 7 => Cobalt-precorrin 8. Cobalt-precorrin 7 + S-Adenosyl-L-methionine <=> Cobalt-precorrin 8 + S-Adenosyl-L-homocysteine (R07775, EC 2.1.1.289). Catalysed by precorrin-6B C5,15-methyltransferase / cobalt-precorrin-6B C5,C15-methyltransferase: cbiE.
Precorrin 2 => Precorrin 3A. S-Adenosyl-L-methionine + Precorrin 2 <=> S-Adenosyl-L-homocysteine + Precorrin 3A + H+ (R03948, EC 2.1.1.130). Catalysed by precorrin-2/cobalt-factor-2 C20-methyltransferase: cobI.
Precorrin 6Y => Precorrin 8X. 2 S-Adenosyl-L-methionine + Precorrin 6Y <=> 2 S-Adenosyl-L-homocysteine + Precorrin 8X + CO2 (R05149, EC 2.1.1.132). Catalysed by precorrin-6B C5,15-methyltransferase / cobalt-precorrin-6B C5,C15-methyltransferase: cbiE.
Hydrogenobyrinate a,c diamide => Cob(II)yrinate a,c diamide. Hydrogenobyrinate a,c diamide + Cobalt ion + ATP + H2O <=> Cob(II)yrinate a,c diamide + Orthophosphate + ADP + H+ (R05227, EC 6.6.1.2). Catalysed by cobaltochelatase CobN: cobN (EI427_25015).
Adenosyl cobyrinate hexaamide => Adenosyl cobinamide. ATP + Adenosyl cobyrinate hexaamide + (R)-1-Aminopropan-2-ol <=> ADP + Orthophosphate + Adenosyl cobinamide (R07302, EC 6.3.1.10). Catalysed by adenosylcobinamide-phosphate synthase: cobD (EI427_24925).
Adenosyl cobyrinate hexaamide => Adenosyl cobinamide phosphate. Adenosyl cobyrinate hexaamide + D-1-Aminopropan-2-ol O-phosphate + ATP <=> Adenosyl cobinamide phosphate + ADP + Orthophosphate (R06529, EC 6.3.1.10). Catalysed by adenosylcobinamide-phosphate synthase: cobD.
Dimethylbenzimidazole => N1-(5-Phospho-alpha-D-ribosyl)-5,6-dimethylbenzimidazole. Nicotinate D-ribonucleotide + Dimethylbenzimidazole <=> Nicotinate + N1-(5-Phospho-alpha-D-ribosyl)-5,6-dimethylbenzimidazole + H+ (R04148, EC 2.4.2.21). Catalysed by nicotinate-nucleotide--dimethylbenzimidazole phosphoribosyltransferase: cobT (EI427_18440).
Coproporphyrinogen III => Coproporphyrin III. Coproporphyrinogen III + 3 Oxygen <=> Coproporphyrin III + 3 Hydrogen peroxide (R04178, EC 1.3.3.15). Catalysed by protoporphyrinogen/coproporphyrinogen III oxidase: hemG.
Uroporphyrinogen I => Coproporphyrinogen I. Uroporphyrinogen I <=> Coproporphyrinogen I + 4 CO2 (R04972, EC 4.1.1.37). Catalysed by uroporphyrinogen decarboxylase: hemE.
Heme => Heme O. Heme + H2O + trans,trans-Farnesyl diphosphate <=> Heme O + Diphosphate (R07411, EC 2.5.1.141). Catalysed by heme o synthase: cyoE (EI427_08065).
L-Threonine O-3-phosphate => D-1-Aminopropan-2-ol O-phosphate. L-Threonine O-3-phosphate <=> D-1-Aminopropan-2-ol O-phosphate + CO2 (R06530, EC 4.1.1.81). Catalysed by threonine-phosphate decarboxylase: EI427_24920.

Modules complete in this genome
Heme biosynthesis, plants and bacteria, glutamate => heme (M00121)
Cobalamin biosynthesis, cobyrinate a,c-diamide => cobalamin (M00122)
